EMBL GEMs Lactobacillus mellis Hon2: Glycerophospholipid metabolism
Organism: Lactobacillus mellis Hon2
63 reactions and 7 genes.
The model file names no subsystems; reactions are grouped by the subsystem or pathway that their identifiers have in BiGG, VMH, KEGG or MetaCyc, so a group may be only a fragment of its pathway.

- Dodecanoyl-ACP (n-C12:0ACP) + H+ + Phosphate -> Acyl carrier protein + Dodecanoly-phosphate (n-C12:0) in the cytosol. Acyl-(acyl carrier protein):phosphate acyltransferase (C12:0), encoded by WP_045922499.1.
- Dodecanoly-phosphate (n-C12:0) + Glycerol 3-phosphate -> 1-dodecanoyl-sn-glycerol 3-phosphate + H+ + Phosphate in the cytosol. Acyl-phosphate:glycerol-3-phosphate acyltransferase (C12:0), encoded by WP_045922801.1.
- 1-dodecanoyl-sn-glycerol 3-phosphate + Dodecanoyl-ACP (n-C12:0ACP) -> Acyl carrier protein + 1,2-didodecanoyl-sn-glycerol 3-phosphate in the cytosol. 1-tetradecanoyl-sn-glycerol 3-phosphate O-acyltransferase (n-C12:0) (EC 2.3.1.51), no gene assigned.
- CTP + H+ + 1,2-didodecanoyl-sn-glycerol 3-phosphate -> CDP-1,2-didodecanoylglycerol + Diphosphate in the cytosol. CDP-diacylglycerol synthetase (n-C12:0) (EC 2.7.7.41), encoded by WP_045922340.1.
- CDP-1,2-didodecanoylglycerol + H2O -> CMP + 2 H+ + 1,2-didodecanoyl-sn-glycerol 3-phosphate in the cytosol. CDP-Diacylglycerol pyrophostatase (n-C12:0) (EC 3.6.1.26), no gene assigned.
- Dodecanoly-phosphate (n-C12:0) + H2O -> Dodecanoate (n-C12:0) + 2 H+ + Phosphate in the cytosol. Acylphosphatase (C12:0), encoded by WP_052696291.1.
- 2-Acyl-sn-glycero-3-phosphoethanolamine (n-C12:0) + ATP + Dodecanoate (n-C12:0) -> AMP + Phosphatidylethanolamine (didodecanoyl, n-C12:0) + Diphosphate in the cytosol. 2-acyl-glycerophospho-ethanolamine acyltransferase (n-C12:0), no gene assigned.
- H+ + Myristoyl-ACP (n-C14:0ACP) + Phosphate -> Acyl carrier protein + Tetradecanoyl-phosphate (n-C14:0) in the cytosol. Acyl-(acyl carrier protein):phosphate acyltransferase (C14:0), encoded by WP_045922499.1.
- H2O + Tetradecanoyl-phosphate (n-C14:0) -> 2 H+ + Phosphate + Tetradecanoate (n-C14:0) in the cytosol. Acylphosphatase (C14:0), encoded by WP_052696291.1.
- 2-Acyl-sn-glycero-3-phosphoethanolamine (n-C14:0) + ATP + Tetradecanoate (n-C14:0) -> AMP + Phosphatidylethanolamine (ditetradecanoyl, n-C14:0) + Diphosphate in the cytosol. 2-acyl-glycerophospho-ethanolamine acyltransferase (n-C14:0), no gene assigned.
- H+ + Phosphate + Cis-tetradec-7-enoyl-[acyl-carrier protein] (n-C14:1) -> Acyl carrier protein + Tetradecanoyl-phosphate (n-C14:1) in the cytosol. Acyl-(acyl carrier protein):phosphate acyltransferase (C14:1), encoded by WP_045922499.1.
- H2O + Tetradecanoyl-phosphate (n-C14:1) -> 2 H+ + Phosphate + Tetradecenoate (n-C14:1) in the cytosol. Acylphosphatase (C14:1), encoded by WP_052696291.1.
- 2-Acyl-sn-glycero-3-phosphoethanolamine (n-C14:1) + ATP + Tetradecenoate (n-C14:1) -> AMP + Phosphatidylethanolamine (ditetradec-7-enoyl, n-C14:1) + Diphosphate in the cytosol. 2-acyl-glycerophospho-ethanolamine acyltransferase (n-C14:1), no gene assigned.
- H+ + Palmitoyl-ACP (n-C16:0ACP) + Phosphate -> Acyl carrier protein + Hexadecanoyl-phosphate (n-C16:0) in the cytosol. Acyl-(acyl carrier protein):phosphate acyltransferase (C16:0), encoded by WP_045922499.1.
- Glycerol 3-phosphate + Hexadecanoyl-phosphate (n-C16:0) -> 1-hexadecanoyl-sn-glycerol 3-phosphate + H+ + Phosphate in the cytosol. Acyl-phosphate:glycerol-3-phosphate acyltransferase (C16:0), encoded by WP_045922801.1.
- 1-hexadecanoyl-sn-glycerol 3-phosphate + Palmitoyl-ACP (n-C16:0ACP) -> Acyl carrier protein + 1,2-dihexadecanoyl-sn-glycerol 3-phosphate in the cytosol. 1-hexadecanoyl-sn-glycerol 3-phosphate O-acyltransferase (n-C16:0) (EC 2.3.1.51), no gene assigned.
- CTP + H+ + 1,2-dihexadecanoyl-sn-glycerol 3-phosphate -> CDP-1,2-dihexadecanoylglycerol + Diphosphate in the cytosol. CDP-diacylglycerol synthetase (n-C16:0) (EC 2.7.7.41), encoded by WP_045922340.1.
- CDP-1,2-dihexadecanoylglycerol + L-Serine -> CMP + H+ + Phosphatidylserine (dihexadecanoyl, n-C16:0) in the cytosol. Phosphatidylserine syntase (n-C16:0) (EC 2.7.8.8), no gene assigned.
- H+ + Phosphatidylserine (dihexadecanoyl, n-C16:0) -> CO2 + Phosphatidylethanolamine (dihexadecanoyl, n-C16:0) in the cytosol. Phosphatidylserine decarboxylase (n-C16:0) (EC 4.1.1.65), no gene assigned.
- H2O + Hexadecanoyl-phosphate (n-C16:0) -> 2 H+ + Hexadecanoate (n-C16:0) + Phosphate in the cytosol. Acylphosphatase (C16:0), encoded by WP_052696291.1.
- H+ + Cis-hexadec-9-enoyl-[acyl-carrier protein] (n-C16:1) + Phosphate -> Acyl carrier protein + Hexadecanoyl-phosphate (n-C16:1) in the cytosol. Acyl-(acyl carrier protein):phosphate acyltransferase (C16:1), encoded by WP_045922499.1.
- H2O + Hexadecanoyl-phosphate (n-C16:1) -> 2 H+ + Hexadecenoate (n-C16:1) + Phosphate in the cytosol. Acylphosphatase (C16:1), encoded by WP_052696291.1.
- 2-Acyl-sn-glycero-3-phosphoethanolamine (n-C16:1) + ATP + Hexadecenoate (n-C16:1) -> AMP + Phosphatidylethanolamine (dihexadec-9enoyl, n-C16:1) + Diphosphate in the cytosol. 2-acyl-glycerophospho-ethanolamine acyltransferase (n-C16:1), no gene assigned.
- H+ + Octadecanoyl-ACP (n-C18:0ACP) + Phosphate -> Acyl carrier protein + Octadecanoyl-phosphate (n-C18:0) in the cytosol. Acyl-(acyl carrier protein):phosphate acyltransferase (C18:0), encoded by WP_045922499.1.
- H2O + Octadecanoyl-phosphate (n-C18:0) -> 2 H+ + Octadecanoate (n-C18:0) + Phosphate in the cytosol. Acylphosphatase (C18:0), encoded by WP_052696291.1.
- 2-Acyl-sn-glycero-3-phosphoethanolamine (n-C18:0) + ATP + Octadecanoate (n-C18:0) -> AMP + Phosphatidylethanolamine (dioctadecanoyl, n-C18:0) + Diphosphate in the cytosol. 2-acyl-glycerophospho-ethanolamine acyltransferase (n-C18:0) (EC 2.3.1.40), no gene assigned.
- H+ + Cis-octadec-11-enoyl-[acyl-carrier protein] (n-C18:1) + Phosphate -> Acyl carrier protein + Octadecanoyl-phosphate (n-C18:1) in the cytosol. Acyl-(acyl carrier protein):phosphate acyltransferase (C18:1), encoded by WP_045922499.1.
- H2O + Octadecanoyl-phosphate (n-C18:1) -> 2 H+ + Octadecenoate (n-C18:1) + Phosphate in the cytosol. Acylphosphatase (C18:1), encoded by WP_052696291.1.
- 2-Acyl-sn-glycero-3-phosphoethanolamine (n-C18:1) + ATP + Octadecenoate (n-C18:1) -> AMP + Phosphatidylethanolamine (dioctadec-11-enoyl, n-C18:1) + Diphosphate in the cytosol. 2-acyl-glycerophospho-ethanolamine acyltransferase (n-C18:1), no gene assigned.
- Acetol + H+ + NADH -> (R)-Propane-1,2-diol + NAD+ in the cytosol. Aldose reductase (acetol), encoded by WP_045922058.1.
- 2-dodecanoyl-sn-glycerol 3-phosphate + H2O -> Dodecanoate (n-C12:0) + Glycerol 3-phosphate + 2 H+ in the cytosol. Lysophospholipase L2 (2-acylglycerophosphotidate, n-C12:0) (EC 3.1.1.5), no gene assigned.
- Glycerol 3-phosphate + Myristoyl-ACP (n-C14:0ACP) -> 1-tetradecanoyl-sn-glycerol 3-phosphate + Acyl carrier protein in the cytosol. Glycerol-3-phosphate acyltransferase (C14:0) (EC 2.3.1.15), encoded by WP_045922499.1.
- 1-tetradecanoyl-sn-glycerol 3-phosphate + Myristoyl-ACP (n-C14:0ACP) -> Acyl carrier protein + 1,2-ditetradecanoyl-sn-glycerol 3-phosphate in the cytosol. 1-tetradecanoyl-sn-glycerol 3-phosphate O-acyltransferase (n-C14:0) (EC 2.3.1.51), no gene assigned.
- CTP + H+ + 1,2-ditetradecanoyl-sn-glycerol 3-phosphate -> CDP-1,2-ditetradecanoylglycerol + Diphosphate in the cytosol. CDP-diacylglycerol synthetase (n-C14:0) (EC 2.7.7.41), encoded by WP_045922340.1.
- CDP-1,2-ditetradecanoylglycerol + H2O -> CMP + 2 H+ + 1,2-ditetradecanoyl-sn-glycerol 3-phosphate in the cytosol. CDP-Diacylglycerol pyrophostatase (n-C14:0) (EC 3.6.1.26), no gene assigned.
- Glycerol 3-phosphate + Palmitoyl-ACP (n-C16:0ACP) -> 1-hexadecanoyl-sn-glycerol 3-phosphate + Acyl carrier protein in the cytosol. Glycerol-3-phosphate acyltransferase (C16:0) (EC 2.3.1.15), encoded by WP_045922499.1 or WP_045922801.1.
- Glycerol 3-phosphate + Octadecanoyl-ACP (n-C18:0ACP) -> 1-octadecanoyl-sn-glycerol 3-phosphate + Acyl carrier protein in the cytosol. Glycerol-3-phosphate acyltransferase (C18:0) (EC 2.3.1.15), encoded by WP_045922499.1 or WP_045922801.1.
- 1-octadecanoyl-sn-glycerol 3-phosphate + Octadecanoyl-ACP (n-C18:0ACP) -> Acyl carrier protein + 1,2-dioctadecanoyl-sn-glycerol 3-phosphate in the cytosol. 1-octadecanoyl-sn-glycerol 3-phosphate O-acyltransferase (n-C18:0) (EC 2.3.1.51), no gene assigned.
- CTP + H+ + 1,2-dioctadecanoyl-sn-glycerol 3-phosphate -> CDP-1,2-dioctadecanoylglycerol + Diphosphate in the cytosol. CDP-diacylglycerol synthetase (n-C18:0) (EC 2.7.7.41), encoded by WP_045922340.1.
- CDP-1,2-dioctadecanoylglycerol + H2O -> CMP + 2 H+ + 1,2-dioctadecanoyl-sn-glycerol 3-phosphate in the cytosol. CDP-Diacylglycerol pyrophostatase (n-C18:0) (EC 3.6.1.26), no gene assigned.
- Glycerol 3-phosphate + Cis-octadec-11-enoyl-[acyl-carrier protein] (n-C18:1) -> 1-octadec-11-enoyl-sn-glycerol 3-phosphate + Acyl carrier protein in the cytosol. Glycerol-3-phosphate acyltransferase (C18:1) (EC 2.3.1.15), encoded by WP_045922499.1 or WP_045922801.1.
- 1-octadec-11-enoyl-sn-glycerol 3-phosphate + Cis-octadec-11-enoyl-[acyl-carrier protein] (n-C18:1) -> Acyl carrier protein + 1,2-dioctadec-11-enoyl-sn-glycerol 3-phosphate in the cytosol. 1-octadec-7-enoyl-sn-glycerol 3-phosphate O-acyltransferase (n-C18:1) (EC 2.3.1.51), no gene assigned.
- CTP + H+ + 1,2-dioctadec-11-enoyl-sn-glycerol 3-phosphate -> CDP-1,2-dioctadec-11-enoylglycerol + Diphosphate in the cytosol. CDP-diacylglycerol synthetase (n-C18:1) (EC 2.7.7.41), encoded by WP_045922340.1.
- CDP-1,2-dioctadec-11-enoylglycerol + H2O -> CMP + 2 H+ + 1,2-dioctadec-11-enoyl-sn-glycerol 3-phosphate in the cytosol. CDP-Diacylglycerol pyrophostatase (n-C18:1) (EC 3.6.1.26), no gene assigned.
- Glycerol 3-phosphate + NAD+ <-> Dihydroxyacetone phosphate + H+ + NADH in the cytosol. Glycerol-3-phosphate dehydrogenase (NAD) (EC 1.1.1.94), encoded by WP_045922297.1.
- 2-tetradecanoyl-sn-glycerol 3-phosphate + H2O -> Glycerol 3-phosphate + 2 H+ + Tetradecanoate (n-C14:0) in the cytosol. Lysophospholipase L2 (2-acylglycerophosphotidate, n-C14:0) (EC 3.1.1.5), no gene assigned.
- 2-hexadecanoyl-sn-glycerol 3-phosphate + H2O -> Glycerol 3-phosphate + 2 H+ + Hexadecanoate (n-C16:0) in the cytosol. Lysophospholipase L2 (2-acylglycerophosphotidate, n-C16:0) (EC 3.1.1.5), no gene assigned.
- 2-octadecanoyl-sn-glycerol 3-phosphate + H2O -> Glycerol 3-phosphate + 2 H+ + Octadecanoate (n-C18:0) in the cytosol. Lysophospholipase L2 (2-acylglycerophosphotidate, n-C18:0) (EC 3.1.1.5), no gene assigned.
- 2-octadec-11-enoyl-sn-glycerol 3-phosphate + H2O -> Glycerol 3-phosphate + 2 H+ + Octadecenoate (n-C18:1) in the cytosol. Lysophospholipase L2 (2-acylglycerophosphotidate, n-C18:1), no gene assigned.
- 2-Acyl-sn-glycero-3-phosphoethanolamine (n-C16:0) + H2O -> Sn-Glycero-3-phosphoethanolamine + H+ + Hexadecanoate (n-C16:0) in the cytosol. Lysophospholipase L2 (2-acylglycerophosphoethanolamine, n-C16:0) (EC 3.1.1.5), no gene assigned.
- Sn-Glycero-3-phosphoethanolamine + H2O -> Ethanolamine + Glycerol 3-phosphate + H+ in the cytosol. Glycerophosphodiester phosphodiesterase (Glycerophosphoethanolamine) (EC 3.1.4.46), encoded by WP_084232503.1.
- H2O + 1,2-didodecanoyl-sn-glycerol 3-phosphate -> 2-dodecanoyl-sn-glycerol 3-phosphate + Dodecanoate (n-C12:0) in the periplasm. Phospholipase A1 (phosphatidate, n-C12:0) (periplasm) (EC 3.1.1.32), no gene assigned.
- H2O + 1,2-ditetradecanoyl-sn-glycerol 3-phosphate -> 2-tetradecanoyl-sn-glycerol 3-phosphate + Tetradecanoate (n-C14:0) in the periplasm. Phospholipase A1 (phosphatidate, n-C14:0) (periplasm) (EC 3.1.1.32), no gene assigned.
- H2O + 1,2-dihexadecanoyl-sn-glycerol 3-phosphate -> 2-hexadecanoyl-sn-glycerol 3-phosphate + Hexadecanoate (n-C16:0) in the periplasm. Phospholipase A1 (phosphatidate, n-C16:0) (periplasm) (EC 3.1.1.32), no gene assigned.
- H2O + 1,2-dioctadecanoyl-sn-glycerol 3-phosphate -> 2-octadecanoyl-sn-glycerol 3-phosphate + Octadecanoate (n-C18:0) in the periplasm. Phospholipase A1 (phosphatidate, n-C18:0) (periplasm) (EC 3.1.1.32), no gene assigned.
- H2O + 1,2-dioctadec-11-enoyl-sn-glycerol 3-phosphate -> 2-octadec-11-enoyl-sn-glycerol 3-phosphate + Octadecenoate (n-C18:1) in the periplasm. Phospholipase A1 (phosphatidate, n-C18:1) (periplasm), no gene assigned.
- H2O + Phosphatidylethanolamine (didodecanoyl, n-C12:0) -> 2-Acyl-sn-glycero-3-phosphoethanolamine (n-C12:0) + Dodecanoate (n-C12:0) + H+ in the periplasm. Phospholipase A1 (phosphatidylethanolamine, n-C12:0) (periplasm), no gene assigned.
- H2O + Phosphatidylethanolamine (ditetradecanoyl, n-C14:0) -> 2-Acyl-sn-glycero-3-phosphoethanolamine (n-C14:0) + H+ + Tetradecanoate (n-C14:0) in the periplasm. Phospholipase A1 (phosphatidylethanolamine, n-C14:0) (periplasm), no gene assigned.
- H2O + Phosphatidylethanolamine (ditetradec-7-enoyl, n-C14:1) -> 2-Acyl-sn-glycero-3-phosphoethanolamine (n-C14:1) + H+ + Tetradecenoate (n-C14:1) in the periplasm. Phospholipase A1 (phosphatidylethanolamine, n-C14:1) (periplasm), no gene assigned.
- H2O + Phosphatidylethanolamine (dihexadecanoyl, n-C16:0) -> 2-Acyl-sn-glycero-3-phosphoethanolamine (n-C16:0) + H+ + Hexadecanoate (n-C16:0) in the periplasm. Phospholipase A1 (phosphatidylethanolamine, n-C16:0) (periplasm) (EC 3.1.1.32), no gene assigned.
- H2O + Phosphatidylethanolamine (dihexadec-9enoyl, n-C16:1) -> 2-Acyl-sn-glycero-3-phosphoethanolamine (n-C16:1) + H+ + Hexadecenoate (n-C16:1) in the periplasm. Phospholipase A1 (phosphatidylethanolamine, n-C16:1) (periplasm), no gene assigned.
- H2O + Phosphatidylethanolamine (dioctadecanoyl, n-C18:0) -> 2-Acyl-sn-glycero-3-phosphoethanolamine (n-C18:0) + H+ + Octadecanoate (n-C18:0) in the periplasm. Phospholipase A1 (phosphatidylethanolamine, n-C18:0) (periplasm) (EC 3.1.1.32), no gene assigned.
- H2O + Phosphatidylethanolamine (dioctadec-11-enoyl, n-C18:1) -> 2-Acyl-sn-glycero-3-phosphoethanolamine (n-C18:1) + H+ + Octadecenoate (n-C18:1) in the periplasm. Phospholipase A1 (phosphatidylethanolamine, n-C18:1) (periplasm), no gene assigned.

Genes: WP_045922499.1, WP_045922058.1, WP_045922801.1, WP_052696291.1, WP_045922340.1, WP_045922297.1, WP_084232503.1